Organism: Chlamydomonas reinhardtii
Source: MapMan bin assignment (PLAZA 5.0)

Genes assigned to this bin (1):
- CHLRE_26g756897v5 (uncharacterized protein)

MapMan bin: Protein homeostasis > ubiquitin-proteasome system > ubiquitin-fold protein conjugation > ubiquitin conjugation (ubiquitylation) > ubiquitin-ligase E3 activities > RING-domain E3 ligase activities > E3 ubiquitin ligase (DA2)
Identifier: 19.2.2.1.4.3.6
Parent bin: Protein homeostasis > ubiquitin-proteasome system > ubiquitin-fold protein conjugation > ubiquitin conjugation (ubiquitylation) > ubiquitin-ligase E3 activities > RING-domain E3 ligase activities
